Adenosylcobalamin biosynthesis in endosymbiont of Tevnia jerichonana (vent Tica)

Class: Cofactor biosynthesis. Proteins placed by automatic annotation (unreviewed entries).

Sub-pathway: adenosylcobalamin from cob(II)yrinate a,c-diamide
Step 2 of 7: corrinoid adenosyltransferase (EC 2.5.1.17). Genes: cobO (TevJSym_ad00660, G2FCV2)
  2 cob(II)alamin + reduced [electron-transfer flavoprotein] + 2 ATP = 2 adenosylcob(III)alamin + 2 triphosphate + oxidized [electron-transfer flavoprotein] + 3 H(+) [RHEA:28671]
  2 cob(II)yrinate a,c diamide + reduced [electron-transfer flavoprotein] + 2 ATP = 2 adenosylcob(III)yrinate a,c-diamide + 2 triphosphate + oxidized [electron-transfer flavoprotein] + 3 H(+) [RHEA:11528]
Step 5 of 7: adenosylcobinamide-phosphate guanylyltransferase (EC 2.7.7.62); adenosylcobinamide kinase (EC 2.7.1.156). Genes: cobP (TevJSym_ad00640, G2FCV0)
  adenosylcob(III)inamide phosphate + GTP + H(+) = adenosylcob(III)inamide-GDP + diphosphate [RHEA:22712]
  adenosylcob(III)inamide + GTP = adenosylcob(III)inamide phosphate + GDP + H(+) [RHEA:15765]
  adenosylcob(III)inamide + ATP = adenosylcob(III)inamide phosphate + ADP + H(+) [RHEA:15769]
Step 7 of 7: adenosylcobinamide-GDP ribazoletransferase (EC 2.7.8.26). Genes: cobS (TevJSym_ad00610, G2FCU7)
  alpha-ribazole + adenosylcob(III)inamide-GDP = adenosylcob(III)alamin + GMP + H(+) [RHEA:16049]
  alpha-ribazole 5'-phosphate + adenosylcob(III)inamide-GDP = adenosylcob(III)alamin 5'-phosphate + GMP + H(+) [RHEA:23560]

Sub-pathway: precorrin-2 from uroporphyrinogen III
Step 1 of 1: uroporphyrinogen-III C-methyltransferase (EC 2.1.1.107); precorrin-2 dehydrogenase (EC 1.3.1.76); sirohydrochlorin ferrochelatase (EC 4.99.1.4). Genes: cysG (TevJSym_ax00380, G2FHW1)
  uroporphyrinogen III + 2 S-adenosyl-L-methionine = precorrin-2 + 2 S-adenosyl-L-homocysteine + H(+) [RHEA:32459]
  precorrin-2 + NAD(+) = sirohydrochlorin + NADH + 2 H(+) [RHEA:15613]
  siroheme + 2 H(+) = sirohydrochlorin + Fe(2+) [RHEA:24360]

Not placed at a step:
Other members. Genes: ampE (TevJSym_aa00750, G2FAZ3), cobQ (TevJSym_ad00650, G2FCV1)
